Pathway: Carbon fixation in photosynthetic organisms - Nocardioides coralli
KEGG pathway ncq00710
Organism: Nocardioides coralli (Prokaryotes > Bacteria > Actinomycetota > Nocardioides)
The steps and any description are KEGG's general ones. This genome's genes are matched to them by orthology.
Class: Metabolism > Energy metabolism

Reductive pentose phosphate cycle (Calvin cycle) (module M00165, partly present)
1. CO2 + D-Ribulose 1,5-bisphosphate => 3-Phospho-D-glycerate. Reaction R00024. No gene is listed for this step.
2. 3-Phospho-D-glycerate => 3-Phospho-D-glyceroyl phosphate. ATP + 3-Phospho-D-glycerate <=> ADP + 3-Phospho-D-glyceroyl phosphate (R01512, EC 2.7.2.3). Catalysed by phosphoglycerate kinase: K6T13_08530.
3. 3-Phospho-D-glyceroyl phosphate => D-Glyceraldehyde 3-phosphate. D-Glyceraldehyde 3-phosphate + Orthophosphate + NAD+ <=> 3-Phospho-D-glyceroyl phosphate + NADH + H+ (R01061, EC 1.2.1.12). Catalysed by glyceraldehyde 3-phosphate dehydrogenase (phosphorylating): gap (K6T13_08525).
4. D-Glyceraldehyde 3-phosphate <=> Glycerone phosphate (R01015, EC 5.3.1.1). Catalysed by triosephosphate isomerase (TIM): tpiA (K6T13_08535).
5. D-Glyceraldehyde 3-phosphate + Glycerone phosphate => D-Fructose 1,6-bisphosphate. D-Fructose 1,6-bisphosphate <=> Glycerone phosphate + D-Glyceraldehyde 3-phosphate (R01068, EC 4.1.2.13). Catalysed by fructose-bisphosphate aldolase, class II: K6T13_14145, fbaA (K6T13_15710).
6. D-Fructose 1,6-bisphosphate => D-Fructose 6-phosphate. D-Fructose 1,6-bisphosphate + H2O <=> D-Fructose 6-phosphate + Orthophosphate (R00762, EC 3.1.3.11). Catalysed by fructose-1,6-bisphosphatase II: glpX (K6T13_02560), glpX (K6T13_13720).
7. D-Fructose 6-phosphate + D-Glyceraldehyde 3-phosphate <=> D-Erythrose 4-phosphate + D-Xylulose 5-phosphate (R01067, EC 2.2.1.1). Catalysed by transketolase: tkt (K6T13_08580).
8. D-Erythrose 4-phosphate + Glycerone phosphate => Sedoheptulose 1,7-bisphosphate. Sedoheptulose 1,7-bisphosphate <=> Glycerone phosphate + D-Erythrose 4-phosphate (R01829, EC 4.1.2.13). Catalysed by fructose-bisphosphate aldolase, class II: K6T13_14145, fbaA.
9. From the product of step 7: D-Erythrose 4-phosphate + D-Fructose 6-phosphate => Sedoheptulose 7-phosphate + D-Glyceraldehyde 3-phosphate. Sedoheptulose 7-phosphate + D-Glyceraldehyde 3-phosphate <=> D-Erythrose 4-phosphate + D-Fructose 6-phosphate (R08575, EC 2.2.1.2). Catalysed by transaldolase: tal (K6T13_08575).
10. From the product of step 8: Sedoheptulose 1,7-bisphosphate => Sedoheptulose 7-phosphate. Reaction R01845. No gene is listed for this step.
11. Sedoheptulose 7-phosphate + D-Glyceraldehyde 3-phosphate <=> D-Ribose 5-phosphate + D-Xylulose 5-phosphate (R01641, EC 2.2.1.1). Catalysed by transketolase: tkt.
12. D-Ribose 5-phosphate <=> D-Ribulose 5-phosphate (R01056, EC 5.3.1.6). Catalysed by ribose 5-phosphate isomerase B: K6T13_12490.
13. From the product of step 11: D-Xylulose 5-phosphate => D-Ribulose 5-phosphate. D-Ribulose 5-phosphate <=> D-Xylulose 5-phosphate (R01529, EC 5.1.3.1). Catalysed by ribulose-phosphate 3-epimerase: rpe (K6T13_07780).
14. D-Ribulose 5-phosphate => D-Ribulose 1,5-bisphosphate. Reaction R01523. No gene is listed for this step.

Further reactions
- Oxaloacetate => (S)-Malate. (S)-Malate + NAD+ <=> Oxaloacetate + NADH + H+ (R00342, EC 1.1.1.37). Catalysed by malate dehydrogenase: K6T13_04165.
- Pyruvate => Phosphoenolpyruvate. ATP + Pyruvate + Orthophosphate <=> AMP + Phosphoenolpyruvate + Diphosphate (R00206, EC 2.7.9.1). Catalysed by pyruvate, orthophosphate dikinase: ppdK (K6T13_02565), ppdK (K6T13_06010).
